# Cytochrome P450 2U1 (CYP2U1, UniProt Q0IIF9)

Organism: Bos taurus
EC: 1.14.14.1

## Function
Catalyzes the hydroxylation of arachidonic acid, docosahexaenoic acid and other long chain fatty acids. May modulate the arachidonic acid signaling pathway and play a role in other fatty acid signaling processes (By similarity).

## Reactions catalysed
Arachidonic acid + Oxygen => 19(S)-HETE + Water
Arachidonic acid + Oxygen => 20-Hydroxyeicosatetraenoic acid + Water